One subsystem of EMBL GEMs Anaerococcus pacaensis 9403502, a genome-scale metabolic model of Anaerococcus pacaensis 9403502: 5 reactions and 2 genes.
The model file names no subsystems; reactions are grouped by the subsystem or pathway that their identifiers have in BiGG, VMH, KEGG or MetaCyc, so a group may be only a fragment of its pathway.

- Acetyl-CoA + Decanoyl CoA <=> 3-Oxododecanoyl-CoA + CoA in the cytosol. Acetyl CoA C acyltransferase  decanoyl CoA (EC 2.3.1.16), no gene assigned.
- Acetyl-CoA + Dodecanoyl CoA n C120CoA <=> 3-Oxotetradecanoyl-CoA + CoA in the cytosol. Acetyl CoA C acyltransferase  dodecanoyl CoA, no gene assigned.
- O2 + 2 2-Methylbutanoyl-CoA => 2 H2O + 2 Trans-2-Methylbut-2-enoyl-CoA in the cytosol. Acyl CoA dehydrogenase  2 methylbutnoyl CoA (EC 1.3.99.2), encoded by WP_081651154.1.
- NAD+ + Decanoyl CoA <=> Trans-Dec-2-enoyl-CoA + H+ + NADH in the cytosol. Acyl CoA dehydrogenase  decanoyl CoA (EC 1.1.1, 1.3.99.3), encoded by WP_019192560.1.
- NAD+ + Dodecanoyl CoA n C120CoA <=> H+ + NADH + Trans Dodec 2 enoyl CoA in the cytosol. Acyl CoA dehydrogenase  dodecanoyl CoA, encoded by WP_019192560.1.

Genes: WP_081651154.1, WP_019192560.1

Subsystem: Lipids